Target: A0A0G2K8F1
Organism: Rattus norvegicus (translated from human by orthology)
Evidence: text mining, prediction, high-throughput screens or automatic expansion of pathway diagrams; not curated as such by hand
Identifier: A0A0G2K8F1

Text-mined or predicted regulation:
- Igf1r (Insulin-like growth factor 1 receptor) acts on A0A0G2K8F1 [NetworKIN; PMID 17570479]
- Transcription factors without a cited paper, each regulates transcription of A0A0G2K8F1: E2f4, Mitf [PAZAR, DoRothEA confidence D]